Organism: Phyllostachys edulis
Source: MapMan bin assignment (PLAZA 5.0)

Genes assigned to this bin (2):
- PH02Gene04708
- PH02Gene07165

MapMan bin: Chromatin organisation > DNA methylation > RNA-independent DNA methylation > BRAT1-BRP1 anti-silencing regulator complex > component BRAT1
Identifier: 12.5.2.6.1
Parent bin: Chromatin organisation > DNA methylation > RNA-independent DNA methylation > BRAT1-BRP1 anti-silencing regulator complex
